IMP biosynthesis via salvage pathway in Mesobacillus foraminis

Class: Purine metabolism. Proteins placed by automatic annotation (unreviewed entries).

Sub-pathway: IMP from hypoxanthine
Step 1 of 1: hypoxanthine phosphoribosyltransferase (EC 2.4.2.8). Genes: EV146_12615 (A0A4R2AVY2)
  IMP + diphosphate = hypoxanthine + 5-phospho-alpha-D-ribose 1-diphosphate [RHEA:17973]
  GMP + diphosphate = guanine + 5-phospho-alpha-D-ribose 1-diphosphate [RHEA:25424]
